Organism: Nostoc flagelliforme CCNUN1. Proteins placed by automatic annotation (unreviewed entries).

Sub-pathway: protoheme from protoporphyrin-IX
Step 1 of 1: protoporphyrin ferrochelatase (EC 4.98.1.1); coproporphyrin ferrochelatase (EC 4.99.1.9). Genes: hemH (COO91_03493, A0A2K8SQ68)
  heme b + 2 H(+) = protoporphyrin IX + Fe(2+) [RHEA:22584]
  Fe-coproporphyrin III + 2 H(+) = coproporphyrin III + Fe(2+) [RHEA:49572]

Not placed at a step:
Member: coproporphyrin ferrochelatase (EC 4.99.1.9). Genes: COO91_03164 (A0A2K8SP26)
  Fe-coproporphyrin III + 2 H(+) = coproporphyrin III + Fe(2+) [RHEA:49572]

Pathway: protoheme biosynthesis (porphyrin-containing compound metabolism) in Nostoc flagelliforme CCNUN1.
